Arginine biosynthesis in Tetrapisispora phaffii
Subsystem of ecModel_batch_improved (Yeast-Species-GEMs, ec_Tetrapisispora_phaffii_GEM), a genome-scale metabolic model of Tetrapisispora phaffii. It holds 36 reactions and 17 genes.

- ATP + N-acetyl-L-glutamate -> ADP + N-acetyl-L-gamma-glutamyl phosphate in the mitochondrion. acetylglutamate kinase (EC 1.2.1.38, 2.7.2.8), encoded by G8BYH3_TETPH.
- H+ + N-acetyl-L-gamma-glutamyl phosphate + NADPH -> 2-acetamido-5-oxopentanoate + NADP(+) + phosphate in the mitochondrion. N-acetyl-g-glutamyl-phosphate reductase (EC 1.2.1.38, 2.7.2.8), encoded by G8BYH3_TETPH.
- 2-acetamido-5-oxopentanoate + L-glutamate -> 2-oxoglutarate + N(2)-acetyl-L-ornithine in the mitochondrion. acteylornithine transaminase (EC 2.6.1.11), encoded by G8C2D2_TETPH.
- 2-oxoglutarate + L-alanine -> L-glutamate + pyruvate in the mitochondrion. L-alanine transaminase (EC 2.6.1.2), encoded by G8BMY5_TETPH or G8BYF6_TETPH.
- L-glutamate + oxaloacetate -> 2-oxoglutarate + L-aspartate in the mitochondrion. aspartate transaminase (EC 2.6.1.1), encoded by G8BW78_TETPH.
- 2-oxoglutarate + erythro-4-hydroxy-L-glutamic acid -> 4-hydroxy-2-oxoglutarate + L-glutamate in the mitochondrion. L-erythro-4-hydroxyglutamate:2-oxoglutarate aminotransferase (EC 2.6.1.1), encoded by G8BW78_TETPH.
- L-glutamate + pyruvate -> 2-oxoglutarate + L-alanine in the mitochondrion. L-alanine transaminase (reversible) (EC 2.6.1.2), encoded by G8BMY5_TETPH or G8BYF6_TETPH.
- acetyl-CoA + L-glutamate -> pmet_r_0761 in the mitochondrion. N-acteylglutamate synthase (arm), encoded by G8BXJ2_TETPH or G8C065_TETPH.
- pmet_r_0761 [mitochondrion] + 1.1273e-06 prot_G8BXJ2 [cytoplasm] -> CoA [mitochondrion] + H+ [mitochondrion] + N-acetyl-L-glutamate [mitochondrion]. N-acteylglutamate synthase (No1), encoded by G8BXJ2_TETPH.
- CoA + H+ + N-acetyl-L-glutamate -> pmet_r_0761_REV in the mitochondrion. N-acteylglutamate synthase (reversible) (arm), encoded by G8BXJ2_TETPH or G8C065_TETPH.
- 1.1273e-06 prot_G8BXJ2 [cytoplasm] + pmet_r_0761_REV [mitochondrion] -> acetyl-CoA [mitochondrion] + L-glutamate [mitochondrion]. N-acteylglutamate synthase (reversible) (No1), encoded by G8BXJ2_TETPH.
- L-glutamate [mitochondrion] + N(2)-acetyl-L-ornithine [mitochondrion] + 1.1273e-06 prot_G8C065 [cytoplasm] -> N-acetyl-L-glutamate [mitochondrion] + ornithine [mitochondrion]. ornithine transacetylase (No1), encoded by G8C065_TETPH.
- 1.1273e-06 prot_G8C065 [cytoplasm] + pmet_r_0761_REV [mitochondrion] -> acetyl-CoA [mitochondrion] + L-glutamate [mitochondrion]. N-acteylglutamate synthase (reversible) (No2), encoded by G8C065_TETPH.
- pmet_r_0761 [mitochondrion] + 1.1273e-06 prot_G8C065 [cytoplasm] -> CoA [mitochondrion] + H+ [mitochondrion] + N-acetyl-L-glutamate [mitochondrion]. N-acteylglutamate synthase (No2), encoded by G8C065_TETPH.
- 3 H+ + H2O + urea-1-carboxylic acid -> 2 ammonium + 2 CO2 in the cytoplasm. allophanate hydrolase (EC 3.5.1.54, 6.3.4.6), encoded by G8C031_TETPH.
- (N(omega)-L-arginino)succinic acid -> fumarate + L-arginine in the cytoplasm. argininosuccinate lyase (EC 4.3.2.1), encoded by G8BN22_TETPH or G8BN23_TETPH.
- fumarate + L-arginine -> (N(omega)-L-arginino)succinic acid in the cytoplasm. argininosuccinate lyase (reversible) (EC 4.3.2.1), encoded by G8BN22_TETPH or G8BN23_TETPH.
- (N(omega)-L-arginino)succinic acid + AMP + diphosphate + H+ -> ATP + L-aspartate + L-citrulline in the cytoplasm. argininosuccinate synthase (reversible) (EC 6.3.4.5), encoded by G8BWY5_TETPH.
- ATP + L-aspartate + L-citrulline -> (N(omega)-L-arginino)succinic acid + AMP + diphosphate + H+ in the cytoplasm. argininosuccinate synthase (EC 6.3.4.5), encoded by G8BWY5_TETPH.
- 2-oxoglutarate + L-aspartate -> pmet_r_0216 in the cytoplasm. aspartate transaminase (arm), encoded by G8BW38_TETPH or G8BW78_TETPH.
- pmet_r_0216 + 8.6266e-07 prot_G8BW38 -> L-glutamate + oxaloacetate in the cytoplasm. aspartate transaminase (No1), encoded by G8BW38_TETPH.
- H2O + L-glutamate + NAD + 1.1574e-05 prot_G8BUD0 -> 2-oxoglutarate + ammonium + H+ + NADH in the cytoplasm. glutamate dehydrogenase (NAD) (No1), encoded by G8BUD0_TETPH.
- 2-oxoglutarate + ammonium + H+ + NADPH -> H2O + L-glutamate + NADP(+) in the cytoplasm. glutamate dehydrogenase (NADP) (EC 1.4.1.4), encoded by G8C0W9_TETPH.
- ammonium + ATP + L-glutamate + 3.9124e-05 prot_G8BP87 -> ADP + H+ + L-glutamine + phosphate in the cytoplasm. glutamine synthetase (No1), encoded by G8BP87_TETPH.
- L-glutamate + oxaloacetate -> pmet_r_0216_REV in the cytoplasm. aspartate transaminase (reversible) (arm), encoded by G8BW38_TETPH or G8BW78_TETPH.
- 4.8393e-07 prot_G8BW38 + pmet_r_0216_REV -> 2-oxoglutarate + L-aspartate in the cytoplasm. aspartate transaminase (reversible) (No1), encoded by G8BW38_TETPH.
- 2-oxoglutarate + erythro-4-hydroxy-L-glutamic acid + 8.6266e-07 prot_G8BW38 -> 4-hydroxy-2-oxoglutarate + L-glutamate in the cytoplasm. L-erythro-4-hydroxyglutamate:2-oxoglutarate aminotransferase (No1), encoded by G8BW38_TETPH.
- 4.8393e-07 prot_G8BW78 + pmet_r_0216_REV -> 2-oxoglutarate + L-aspartate in the cytoplasm. aspartate transaminase (reversible) (No2), encoded by G8BW78_TETPH.
- pmet_r_0216 + 8.6266e-07 prot_G8BW78 -> L-glutamate + oxaloacetate in the cytoplasm. aspartate transaminase (No2), encoded by G8BW78_TETPH.
- H2O + L-arginine + 5.1728e-07 prot_G8BXN5 -> ornithine + urea in the cytoplasm. arginase (No1), encoded by G8BXN5_TETPH.
- carbamoyl phosphate + ornithine -> H+ + L-citrulline + phosphate in the cytoplasm. ornithine carbamoyltransferase (EC 2.1.3.3), encoded by G8BY04_TETPH.
- ATP + bicarbonate + urea -> ADP + H+ + phosphate + urea-1-carboxylic acid in the cytoplasm. urea carboxylase (EC 3.5.1.54, 6.3.4.6), encoded by G8C031_TETPH.
- 2-oxoglutarate [peroxisome] + L-aspartate [peroxisome] + 8.6266e-07 prot_G8BW38 [cytoplasm] -> L-glutamate [peroxisome] + oxaloacetate [peroxisome]. aspartate transaminase (No1), encoded by G8BW38_TETPH.
- 3-(4-hydroxyphenyl)pyruvate [peroxisome] + L-glutamate [peroxisome] + 1.9841e-05 prot_G8BW38 [cytoplasm] -> 2-oxoglutarate [peroxisome] + L-tyrosine [peroxisome]. tyrosine transaminase (No1), encoded by G8BW38_TETPH.
- 2-oxoglutarate [peroxisome] + erythro-4-hydroxy-L-glutamic acid [peroxisome] + 8.6266e-07 prot_G8BW38 [cytoplasm] -> 4-hydroxy-2-oxoglutarate [peroxisome] + L-glutamate [peroxisome]. L-erythro-4-hydroxyglutamate:2-oxoglutarate aminotransferase (No1), encoded by G8BW38_TETPH.
- L-glutamate [peroxisome] + oxaloacetate [peroxisome] + 4.8393e-07 prot_G8BW38 [cytoplasm] -> 2-oxoglutarate [peroxisome] + L-aspartate [peroxisome]. aspartate transaminase (reversible) (No1), encoded by G8BW38_TETPH.